Lipid metabolism > lipid trafficking > endoplasmic reticulum-plastid lipid transfer > TGD lipid importer complex > ATPase component TGD3
Ananas comosus, MapMan bin assignment (PLAZA 5.0)

Identifier: 5.8.2.2.3
Parent bin: Lipid metabolism > lipid trafficking > endoplasmic reticulum-plastid lipid transfer > TGD lipid importer complex

Genes assigned to this bin (1):
- LOC109711045 (protein TRIGALACTOSYLDIACYLGLYCEROL 3, chloroplastic)
